FMN biosynthesis in Armadillidium nasatum

Class: Cofactor biosynthesis. Proteins placed by automatic annotation (unreviewed entries).

Sub-pathway: FMN from riboflavin (ATP route)
Step 1 of 1: riboflavin kinase (EC 2.7.1.26). Genes: Rfk (Anas_02089, A0A5N5TGY5)
  riboflavin + ATP = FMN + ADP + H(+) [RHEA:14357]
